A KEGG organism pathway
Organism: Dorea longicatena (Prokaryotes > Bacteria > Clostridia > Dorea)
Projected from a reference pathway through KEGG orthologs, so not all of it need apply to this organism.

[Reactions]
- 2-Phosphoglycolate => Glycolate. 2-Phosphoglycolate + H2O <=> Glycolate + Orthophosphate (R01334, EC 3.1.3.18). Catalysed by phosphoglycolate phosphatase: K5I24_00910, K5I24_03425, K5I24_05330, K5I24_07685.
- Glycine => L-Serine. 5,10-Methylenetetrahydrofolate + Glycine + H2O <=> Tetrahydrofolate + L-Serine (R00945, EC 2.1.2.1). Catalysed by glycine hydroxymethyltransferase: K5I24_03120, K5I24_16715.
- Glycine => Ammonia. Glycine + Tetrahydrofolate + NAD+ <=> 5,10-Methylenetetrahydrofolate + Ammonia + CO2 + NADH + H+ (R01221, EC 1.4.1.27). Catalysed by glycine cleavage system P protein (glycine dehydrogenase) subunit 1: gcvPA (K5I24_16730); glycine cleavage system P protein (glycine dehydrogenase) subunit 2: gcvPB (K5I24_16735); dihydrolipoyl dehydrogenase: lpdA (K5I24_16745); glycine cleavage system T protein (aminomethyltransferase): gcvT (K5I24_16720); glycine cleavage system H protein: gcvH (K5I24_16725).
- Acetyl-CoA + Oxaloacetate <=> Citrate. Citrate + CoA <=> Acetyl-CoA + H2O + Oxaloacetate (R00351, EC 2.3.3.1, 2.3.3.5). Catalysed by citrate synthase: K5I24_15360; 2-methylcitrate synthase: K5I24_09440.
- L-Glutamate => L-Glutamine. ATP + L-Glutamate + Ammonia <=> ADP + Orthophosphate + L-Glutamine (R00253, EC 6.3.1.2). Catalysed by glutamine synthetase: K5I24_12265, glnA (K5I24_14060).
- D-Glycerate <=> 2-Hydroxy-3-oxopropanoate. D-Glycerate + NAD+ <=> 2-Hydroxy-3-oxopropanoate + NADH + H+ (R01745, EC 1.1.1.60). Catalysed by 2-hydroxy-3-oxopropionate reductase: garR (K5I24_00295).
- D-Glycerate <=> 2-Hydroxy-3-oxopropanoate. D-Glycerate + NADP+ <=> 2-Hydroxy-3-oxopropanoate + NADPH + H+ (R01747, EC 1.1.1.60). Catalysed by 2-hydroxy-3-oxopropionate reductase: garR.
- D-Glycerate => 2-Phospho-D-glycerate. D-Glycerate + ATP <=> 2-Phospho-D-glycerate + ADP (R08572, EC 2.7.1.165). Catalysed by glycerate 2-kinase: K5I24_07260.
- (R,R)-Tartaric acid <=> Oxaloacetate. (R,R)-Tartaric acid <=> Oxaloacetate + H2O (R00339, EC 4.2.1.32). Catalysed by L(+)-tartrate dehydratase alpha subunit: ttdA (K5I24_13660); L(+)-tartrate dehydratase beta subunit: ttdB (K5I24_13665).
- Ethylene glycol <=> Glycolaldehyde. Ethylene glycol + NAD+ <=> Glycolaldehyde + NADH + H+ (R01781, EC 1.1.1.77). Catalysed by lactaldehyde reductase: fucO (K5I24_15025).

The pathway described above: Glyoxylate and dicarboxylate metabolism - Dorea longicatena
KEGG pathway dlo00630
Class: Metabolism > Carbohydrate metabolism

[Modules complete in this genome]
- Glycine cleavage system (M00621)
